MapMan bin: RNA processing > tRNA modification > N6-threonylcarbamoyladenosine modification > N6-threonylcarbamoyladenosine biosynthesis > KEOPS/EKC threonylcarbamoyl-AMP synthase complex > tRNA-binding component *(CGI121)
Species: Solanum tuberosum
Database: MapMan bin assignment (Mercator4 v7, UniTato)
Identifier: 15.5.4.1.1.3
Parent bin: RNA processing > tRNA modification > N6-threonylcarbamoyladenosine modification > N6-threonylcarbamoyladenosine biosynthesis > KEOPS/EKC threonylcarbamoyl-AMP synthase complex

Genes assigned to this bin (1):
- Soltu.DM.01G047780
